Organism: Durio zibethinus
Source: MapMan bin assignment (PLAZA 5.0)

Genes assigned to this bin (2):
- Duzib068G0700
- Duzib116G0018

MapMan bin: Cytoskeleton organisation > nuclear dynamics > nuclear shape determination > regulatory factor (SUN3/4/5)
Identifier: 20.4.3.4
Parent bin: Cytoskeleton organisation > nuclear dynamics > nuclear shape determination
